# Sphingolipid metabolism - Clostridium beijerinckii NCIMB 8052
KEGG pathway cbe00600
Organism: Clostridium beijerinckii NCIMB 8052 (Prokaryotes > Bacteria > Clostridia > Clostridium)
Genes are placed on KEGG's reference pathway by orthology. The organism may not use every step.
Class: Metabolism > Lipid metabolism

Reactions
- Digalactosylceramide => Galactosylceramide. Digalactosylceramide + H2O <=> Galactosylceramide + D-Galactose (R04019, EC 3.2.1.22). Catalysed by alpha-galactosidase: Cbei_4359; alpha-galactosidase: Cbei_4442, Cbei_4441.
- Glucosylceramide => N-Acylsphingosine. Glucosylceramide + H2O <=> D-Glucose + N-Acylsphingosine (R01498, EC 3.2.1.45). Catalysed by glucosylceramidase: Cbei_4675.
- Lactosylceramide => Glucosylceramide. Lactosylceramide + H2O <=> Glucosylceramide + D-Galactose (R03355, EC 3.2.1.23). Catalysed by beta-galactosidase: Cbei_1236.
- alpha-D-Galactosyl-(1->4)-beta-D-galactosyl-(1->4)-beta-D-glucosyl-(1<->1)-ceramide => Lactosylceramide. alpha-D-Galactosyl-(1->4)-beta-D-galactosyl-(1->4)-beta-D-glucosyl-(1<->1)-ceramide + H2O <=> D-Galactose + Lactosylceramide (R03618, EC 3.2.1.22). Catalysed by alpha-galactosidase: Cbei_4359; alpha-galactosidase: Cbei_4442, Cbei_4441.
- D-Glucosylsphingosine => Sphingosine. D-Glucosylsphingosine + H2O <=> D-Glucose + Sphingosine (R13178, EC 3.2.1.45). Catalysed by glucosylceramidase: Cbei_4675.
